Pathway: Other types of O-glycan biosynthesis - Microbacter sp. GSS18
KEGG pathway mica00514
Organism: Microbacter sp. GSS18 (Prokaryotes > Bacteria > Bacteroidota > Microbacter)
Genes are placed on KEGG's reference pathway by orthology. The organism may not use every step.
Class: Metabolism > Glycan biosynthesis and metabolism

O-linked glycosylation is the attachment of monosaccharides to the hydroxyl groups of amino acids, mostly serine and threonine, and is found in eukaryotes, archaea and bacteria. O-glycans exhibit diverse types of modifications where the innermost monosaccharide is N-acetylgalactosamine (map00512), mannose in mammals (map00515), and others (this map) including N-acetylglucosamine, fucose, glucose, galactose, mannose in yeast and arabinose in plants.

## Reactions
- Dolichyl phosphate D-mannose + [Protein]-L-serine <=> Dolichyl phosphate + G13027 (R07620, EC 2.4.1.109). Catalysed by dolichyl-phosphate-mannose-protein mannosyltransferase: P0L94_02185.
